# Protein export - Yersinia pseudotuberculosis IP 31758 (serotype O:1b)
KEGG pathway ypi03060
Organism: Yersinia pseudotuberculosis IP 31758 (serotype O:1b) (Prokaryotes > Bacteria > Enterobacteria > Yersinia)
Projected from a reference pathway through KEGG orthologs, so not all of it need apply to this organism.
Class: Genetic Information Processing > Folding, sorting and degradation

[Genes]
* secY (YpsIP31758_3894): preprotein translocase, SecY subunit [K03076]
* secE (YpsIP31758_3866): preprotein translocase, SecE subunit [K03073]
* YpsIP31758_3599: preprotein translocase, SecG subunit [K03075]
* secD (YpsIP31758_3121): protein-export membrane protein SecD [K03072]
* secF (YpsIP31758_3120): protein-export membrane protein SecF [K03074]
* yajC (YpsIP31758_3122): preprotein translocase, YajC subunit [K03210]
* YpsIP31758_4157: inner membrane protein OxaA [K03217]
* secA (YpsIP31758_3378): preprotein translocase, SecA subunit [K03070; EC 7.4.2.8]
* secB (YpsIP31758_0078): protein-export chaperone SecB [K03071]
* secM (YpsIP31758_3379): secretion monitor protein SecM [K13301]
* ffh (YpsIP31758_3230): signal recognition particle protein [K03106; EC 3.6.5.4]
* srpB (YpsIP31758_4322): bacterial signal recognition particle RNA [K01983]
* ftsY (YpsIP31758_0239): cell division protein FtsY [K03110]
* tatA1 (YpsIP31758_0274): twin arginine-targeting protein translocase TatA [K03116]
* tatB (YpsIP31758_0275): twin arginine-targeting protein translocase TatB [K03117]
* tatC (YpsIP31758_0276): twin arginine-targeting protein translocase TatC [K03118]
* tatA2 (YpsIP31758_2956): twin arginine-targeting protein translocase TatA [K03425]
* lepB (YpsIP31758_1135): signal peptidase I [K03100; EC 3.4.21.89]
* lspA (YpsIP31758_3459): signal peptidase II [K03101; EC 3.4.23.36]
